MapMan bin: Photosynthesis > photorespiration > glycolate oxidase
Species: Salvia bowleyana
Database: MapMan bin assignment (PLAZA 5.0)
Identifier: 1.3.2
Parent bin: Photosynthesis > photorespiration

Genes assigned to this bin (1):
- SalBow8G1338
